Redox homeostasis > ascorbate-based redox regulation > ascorbate metabolism > L-galactose biosynthesis pathway
Spirodela polyrhiza, MapMan bin assignment (MapMan store resource 545)

Identifier: 10.5.8.1
Parent bin: Redox homeostasis > ascorbate-based redox regulation > ascorbate metabolism
Child terms with annotated genes: Redox homeostasis > ascorbate-based redox regulation > ascorbate metabolism > L-galactose biosynthesis pathway > phosphomannose isomerase (PMI) (1); Redox homeostasis > ascorbate-based redox regulation > ascorbate metabolism > L-galactose biosynthesis pathway > phosphomannomutase (PMM) (1); Redox homeostasis > ascorbate-based redox regulation > ascorbate metabolism > L-galactose biosynthesis pathway > GDP-D-mannose pyrophosphorylase (VTC1) (2); Redox homeostasis > ascorbate-based redox regulation > ascorbate metabolism > L-galactose biosynthesis pathway > GDP-D-mannose-epimerase (GME) (1); Redox homeostasis > ascorbate-based redox regulation > ascorbate metabolism > L-galactose biosynthesis pathway > GDP-L-galactose phosphorylase (VTC2/5) (2); Redox homeostasis > ascorbate-based redox regulation > ascorbate metabolism > L-galactose biosynthesis pathway > L-galactose-1-phosphate phosphatase (VTC4) (1); Redox homeostasis > ascorbate-based redox regulation > ascorbate metabolism > L-galactose biosynthesis pathway > L-galactose dehydrogenase (GalDH) (1); Redox homeostasis > ascorbate-based redox regulation > ascorbate metabolism > L-galactose biosynthesis pathway > L-galactono-1,4-lactone dehydrogenase (GLDH) (1)

Redox homeostasis > ascorbate-based redox regulation > ascorbate metabolism > L-galactose biosynthesis pathway > phosphomannose isomerase (PMI) (1):
- spipo8g0066600

Redox homeostasis > ascorbate-based redox regulation > ascorbate metabolism > L-galactose biosynthesis pathway > phosphomannomutase (PMM) (1):
spipo1g0035200

Redox homeostasis > ascorbate-based redox regulation > ascorbate metabolism > L-galactose biosynthesis pathway > GDP-D-mannose pyrophosphorylase (VTC1) (2):
- spipo23g0012100
- spipo6g0074300

Redox homeostasis > ascorbate-based redox regulation > ascorbate metabolism > L-galactose biosynthesis pathway > GDP-D-mannose-epimerase (GME) (1):
- spipo3g0089800

Redox homeostasis > ascorbate-based redox regulation > ascorbate metabolism > L-galactose biosynthesis pathway > GDP-L-galactose phosphorylase (VTC2/5) (2):
spipo4g0093700 spipo9g0046100

Redox homeostasis > ascorbate-based redox regulation > ascorbate metabolism > L-galactose biosynthesis pathway > L-galactose-1-phosphate phosphatase (VTC4) (1):
- spipo2g0074300

Redox homeostasis > ascorbate-based redox regulation > ascorbate metabolism > L-galactose biosynthesis pathway > L-galactose dehydrogenase (GalDH) (1):
spipo3g0108300

Redox homeostasis > ascorbate-based redox regulation > ascorbate metabolism > L-galactose biosynthesis pathway > L-galactono-1,4-lactone dehydrogenase (GLDH) (1):
spipo3g0055700
